MapMan bin: Amino acid metabolism > shikimate group amino acid biosynthesis > tryptophan > phosphoribosyanthranilate isomerase
Species: Beta vulgaris subsp. vulgaris
Database: MapMan bin assignment (MapMan store resource 534)
Identifier: 4.5.3.3
Parent bin: Amino acid metabolism > shikimate group amino acid biosynthesis > tryptophan

Genes assigned to this bin (1):
- bv_005450_zxnk
